Chorismate biosynthesis in Planococcus salinus

Class: Metabolic intermediate biosynthesis. Proteins placed by automatic annotation (unreviewed entries).

Sub-pathway: chorismate from D-erythrose 4-phosphate and phosphoenolpyruvate
Step 2 of 7: 3-dehydroquinate synthase (EC 4.2.3.4). Genes: aroB (EEX84_03500, A0A3M8PB92)
  7-phospho-2-dehydro-3-deoxy-D-arabino-heptonate = 3-dehydroquinate + phosphate [RHEA:21968]
Step 3 of 7: 3-dehydroquinate dehydratase (EC 4.2.1.10). Genes: aroQ (EEX84_01585, A0A3M8PDS7)
  3-dehydroquinate = 3-dehydroshikimate + H2O [RHEA:21096]
Step 4 of 7: shikimate dehydrogenase (NADP(+)) (EC 1.1.1.25). Genes: aroE (EEX84_01165, A0A3M8PBK0)
  shikimate + NADP(+) = 3-dehydroshikimate + NADPH + H(+) [RHEA:17737]
Step 5 of 7: shikimate kinase (EC 2.7.1.71). Genes: aroK (EEX84_10295, A0A3M8P5Y3), aroK (EEX84_01550, A0A3M8PBQ0)
  shikimate + ATP = 3-phosphoshikimate + ADP + H(+) [RHEA:13121]
Step 6 of 7: 3-phosphoshikimate 1-carboxyvinyltransferase (EC 2.5.1.19). Genes: aroA (EEX84_03485, A0A3M8P9Z1)
  3-phosphoshikimate + phosphoenolpyruvate = 5-O-(1-carboxyvinyl)-3-phosphoshikimate + phosphate [RHEA:21256]
Step 7 of 7: chorismate synthase (EC 4.2.3.5). Genes: aroC (EEX84_03505, A0A3M8PAT4)
  5-O-(1-carboxyvinyl)-3-phosphoshikimate = chorismate + phosphate [RHEA:21020]
